GDP-alpha-D-mannose biosynthesis in Aspergillus heteromorphus CBS 117.55

Class: Nucleotide-sugar biosynthesis. Proteins placed by automatic annotation (unreviewed entries).

Sub-pathway: alpha-D-mannose 1-phosphate from D-fructose 6-phosphate
Step 1 of 2: mannose-6-phosphate isomerase (EC 5.3.1.8). Genes: BO70DRAFT_363460 (A0A317VWY0), BO70DRAFT_333960 (A0A317WIY2)
  D-mannose 6-phosphate = D-fructose 6-phosphate [RHEA:12356]
Step 2 of 2: phosphomannomutase (EC 5.4.2.8). Genes: BO70DRAFT_363747 (A0A317VQF0)
  alpha-D-mannose 1-phosphate = D-mannose 6-phosphate [RHEA:11140]

Sub-pathway: GDP-alpha-D-mannose from alpha-D-mannose 1-phosphate (GTP route)
Step 1 of 1: mannose-1-phosphate guanylyltransferase (EC 2.7.7.13). Genes: BO70DRAFT_394467 (A0A317WMT6)
  alpha-D-mannose 1-phosphate + GTP + H(+) = GDP-alpha-D-mannose + diphosphate [RHEA:15229]
